A KEGG organism pathway
Organism: Paradevosia tibetensis (Prokaryotes > Bacteria > Alphaproteobacteria > Paradevosia)
Derived from the reference map by orthology, which does not show that the pathway is active here.

[Reactions]
Chloranil => Tetrachlorohydroquinone. Tetrachlorohydroquinone + NAD+ <=> Chloranil + NADH + H+ (R11585, EC 1.1.1.404). Catalysed by tetrachlorobenzoquinone reductase: FNA67_00260.
2-Chloromaleylacetate => 2-Maleylacetate. 2-Chloromaleylacetate + NADH <=> 2-Maleylacetate + NAD+ + Cl- (R05355, EC 1.3.1.32). Catalysed by maleylacetate reductase: FNA67_18690.
2,5-Dichloro-carboxymethylenebut-2-en-4-olide => 2,5-Dichloro-4-oxohex-2-enedioate. 2,5-Dichloro-carboxymethylenebut-2-en-4-olide + H2O <=> 2,5-Dichloro-4-oxohex-2-enedioate (R06835, EC 3.1.1.45). Catalysed by carboxymethylenebutenolidase: FNA67_09985.
2,5-Dichloro-4-oxohex-2-enedioate => 2-Chloro-3-oxoadipate. 2,5-Dichloro-4-oxohex-2-enedioate + 2 NADH + 2 H+ <=> 2-Chloro-3-oxoadipate + Hydrochloric acid + 2 NAD+ (R06848, EC 1.3.1.32). Catalysed by maleylacetate reductase: FNA67_18690.
Chloroacetic acid => Glycolate. Chloroacetic acid + H2O <=> Glycolate + Hydrochloric acid (R05287, EC 3.8.1.2). Catalysed by 2-haloacid dehalogenase: FNA67_00535.
cis-2-Chloro-4-carboxymethylenebut-2-en-1,4-olide => 2-Chloromaleylacetate. cis-2-Chloro-4-carboxymethylenebut-2-en-1,4-olide + H2O <=> 2-Chloromaleylacetate (R05511, EC 3.1.1.45). Catalysed by carboxymethylenebutenolidase: FNA67_09985.
trans-4-Carboxymethylenebut-2-en-4-olide => 2-Maleylacetate. trans-4-Carboxymethylenebut-2-en-4-olide + H2O <=> 2-Maleylacetate (R06838, EC 3.1.1.45). Catalysed by carboxymethylenebutenolidase: FNA67_09985.
cis-4-Carboxymethylenebut-2-en-4-olide => 2-Maleylacetate. cis-4-Carboxymethylenebut-2-en-4-olide + H2O <=> 2-Maleylacetate (R03893, EC 3.1.1.45). Catalysed by carboxymethylenebutenolidase: FNA67_09985.
Protoanemonin => cis-Acetylacrylate. Protoanemonin + H2O <=> cis-Acetylacrylate (R05510, EC 3.1.1.45). Catalysed by carboxymethylenebutenolidase: FNA67_09985.
4-Chlorocatechol => 5-Chloro-2-hydroxymuconic semialdehyde. 4-Chlorocatechol + Oxygen <=> 5-Chloro-2-hydroxymuconic semialdehyde (R05406, EC 1.13.11.2). Catalysed by catechol 2,3-dioxygenase: FNA67_03670.
2,3,5-Trichlorodienelactone => 2,3,5-Trichloromaleylacetate. 2,3,5-Trichlorodienelactone + H2O <=> 2,3,5-Trichloromaleylacetate (R09136, EC 3.1.1.45). Catalysed by carboxymethylenebutenolidase: FNA67_09985.
2,3,5-Trichloromaleylacetate => 2,4-Dichloro-3-oxoadipate. 2,3,5-Trichloromaleylacetate + 2 NADH + 2 H+ <=> 2,4-Dichloro-3-oxoadipate + 2 NAD+ + Hydrochloric acid (R09137, EC 1.3.1.32). Catalysed by maleylacetate reductase: FNA67_18690.
2,3,5-Trichloromaleylacetate => 2,4-Dichloro-3-oxoadipate. 2,3,5-Trichloromaleylacetate + 2 NADPH + 2 H+ <=> 2,4-Dichloro-3-oxoadipate + 2 NADP+ + Hydrochloric acid (R09138, EC 1.3.1.32). Catalysed by maleylacetate reductase: FNA67_18690.

This pathway is Chlorocyclohexane and chlorobenzene degradation - Paradevosia tibetensis.
KEGG pathway yti00361
Class: Metabolism > Xenobiotics biodegradation and metabolism
